One subsystem of AGORA2 Pseudomonas aeruginosa PA7, a genome-scale metabolic model of Pseudomonas aeruginosa PA7, version 2.01: 3 reactions and 13 genes.
Reactions are grouped by the subsystem they have in other AGORA2 strains.

1. 3-Hydroxy-OPC4-CoA :NAD+ Oxidoreductase
   3-Hydroxy-OPC4-CoA + NAD+ <-> 3-Oxo-OPC4-CoA + H+ + NADH  (cytoplasm)
   Genes: WP_012076767.1 or WP_012076265.1 or PSPA7_RS28305 or WP_012077820.1 or PSPA7_RS16935 or PSPA7_RS29430 or WP_041025390.1 or PSPA7_RS21010 or WP_012076214.1 or PSPA7_RS10260 or PSPA7_RS17310 or PSPA7_RS12815 or WP_012074729.1

2. 3-Hydroxy-OPC6-CoA:NAD+ Oxidoreductase
   3-Hydroxy-OPC6-CoA + NAD+ <-> 3-Oxo-OPC6-CoA + H+ + NADH  (cytoplasm)
   Genes: WP_041025390.1 or PSPA7_RS29430 or PSPA7_RS16935 or WP_012077820.1 or PSPA7_RS28305 or WP_012076265.1 or WP_012076767.1 or PSPA7_RS12815 or PSPA7_RS17310 or WP_012074729.1 or PSPA7_RS10260 or WP_012076214.1 or PSPA7_RS21010

3. 3-Hydroxy-OPC8-CoA:NAD+ Oxidoreductase
   3-Hydroxy-OPC8-CoA + NAD+ <-> 3-Oxo-OPC8-CoA + H+ + NADH  (cytoplasm)
   Genes: WP_012077820.1 or PSPA7_RS28305 or PSPA7_RS16935 or WP_012076265.1 or WP_012076767.1 or WP_041025390.1 or PSPA7_RS29430 or WP_012076214.1 or PSPA7_RS21010 or WP_012074729.1 or PSPA7_RS17310 or PSPA7_RS12815 or PSPA7_RS10260

Subsystem: Fatty acid biosynthesis